Urea cycle in Ursus maritimus

Class: Nitrogen metabolism. Proteins placed by automatic annotation (unreviewed entries).

Sub-pathway: L-citrulline from L-ornithine and carbamoyl phosphate
Step 1 of 1: ornithine carbamoyltransferase (EC 2.1.3.3). Genes: OTC (A0A8M1G2C4)
  carbamoyl phosphate + L-ornithine = L-citrulline + phosphate + H(+) [RHEA:19513]

Sub-pathway: (N(omega)-L-arginino)succinate from L-aspartate and L-citrulline
Step 1 of 1: argininosuccinate synthase (EC 6.3.4.5). Genes: ASS1 (A0A384CQ01)
  L-citrulline + L-aspartate + ATP = 2-(N(omega)-L-arginino)succinate + AMP + diphosphate + H(+) [RHEA:10932]

Sub-pathway: L-arginine and fumarate from (N(omega)-L-arginino)succinate
Step 1 of 1: argininosuccinate lyase (EC 4.3.2.1). Genes: ASL (A0A8M1GG87)
  2-(N(omega)-L-arginino)succinate = fumarate + L-arginine [RHEA:24020]

Sub-pathway: L-ornithine and urea from L-arginine
Step 1 of 1: arginase (EC 3.5.3.1). Genes: ARG1 (A0A384C371), ARG2 (A0A384CV77)
  L-arginine + H2O = urea + L-ornithine [RHEA:20569]
